EPHA6
Organism: Callithrix jacchus

Ligands in cell-cell communication lists:
- EFNA1: listed by ConnectomeDB2025; inferred from the human pair; PMID 22568954, 8755474
- EFNA2: listed by ConnectomeDB2025; inferred from the human pair; PMID 22568954
- EFNA3: listed by ConnectomeDB2025; inferred from the human pair; PMID 22568954
- EFNA4: listed by ConnectomeDB2025; inferred from the human pair; PMID 22568954, 8755474
- EFNA5: listed by ConnectomeDB2025; inferred from the human pair; PMID 22568954
- EFNB2: listed by ConnectomeDB2025; inferred from the human pair; PMID 10648835